# Lipid metabolism > fatty acid biosynthesis > mitochondrial fatty acid synthase (mtFAS) system > ketoacyl-ACP synthase (mtKAS)

Organism: Beta vulgaris
Source: MapMan bin assignment (PLAZA 5.0)

Genes assigned to this bin (1):
- EL10Ac9g22789

Identifier: 5.1.5.5
Parent bin: Lipid metabolism > fatty acid biosynthesis > mitochondrial fatty acid synthase (mtFAS) system
